Alpha-ribazole biosynthesis in Megasphaera stantonii

Class: Nucleoside biosynthesis. Proteins placed by automatic annotation (unreviewed entries).

Sub-pathway: alpha-ribazole from 5,6-dimethylbenzimidazole
Step 1 of 2: nicotinate-nucleotide--dimethylbenzimidazole phosphoribosyltransferase (EC 2.4.2.21). Genes: DKB62_05840 (A0A346AZ29), DKB62_05940 (A0A346AZ43)
  5,6-dimethylbenzimidazole + nicotinate beta-D-ribonucleotide = alpha-ribazole 5'-phosphate + nicotinate + H(+) [RHEA:11196]
